# D-Amino acid metabolism - Mesorhizobium huakuii
KEGG pathway mhua00470
Organism: Mesorhizobium huakuii (Prokaryotes > Bacteria > Alphaproteobacteria > Mesorhizobium)
The steps and any description are KEGG's general ones. This genome's genes are matched to them by orthology.
Class: Metabolism > Metabolism of other amino acids

Hydroxyproline degradation, trans-4-hydroxy-L-proline => 2-oxoglutarate (module M00948, partly present):
1) Hydroxyproline <=> cis-4-Hydroxy-D-proline (R03296, EC 5.1.1.8). Catalysed by 4-hydroxyproline epimerase: MCHK_5287.
2) cis-4-Hydroxy-D-proline => 1-Pyrroline-4-hydroxy-2-carboxylate. Reaction R11428. No gene is listed for this step.
3) 1-Pyrroline-4-hydroxy-2-carboxylate => 2,5-Dioxopentanoate. 1-Pyrroline-4-hydroxy-2-carboxylate + H2O <=> 2,5-Dioxopentanoate + Ammonia (R02280, EC 3.5.4.22). Catalysed by 1-pyrroline-4-hydroxy-2-carboxylate deaminase: MCHK_0428, MCHK_5289.
4) 2,5-Dioxopentanoate => 2-Oxoglutarate. Reaction R00264. No gene is listed for this step.

Further reactions:
D-Arginine => 5-Guanidino-2-oxopentanoate. D-Arginine + Acceptor + H2O <=> 5-Guanidino-2-oxopentanoate + Ammonia + Reduced acceptor (R11018, EC 1.4.99.6). Catalysed by D-arginine dehydrogenase: MCHK_0585, MCHK_3415.
D-Ornithine <=> 5-Amino-2-oxopentanoic acid. D-Ornithine + 2-Oxo acid <=> 5-Amino-2-oxopentanoic acid + D-Amino acid (R02459, EC 2.6.1.21). Catalysed by D-alanine transaminase: MCHK_2179.
D-Arginine <=> 5-Guanidino-2-oxopentanoate. D-Arginine + 2-Oxo acid <=> 5-Guanidino-2-oxopentanoate + D-Amino acid (R02924, EC 2.6.1.21). Catalysed by D-alanine transaminase: MCHK_2179.
L-Arginine <=> D-Arginine (R00567, EC 5.1.1.10). Catalysed by amino-acid racemase: MCHK_5337.
L-Alanine <=> D-Alanine (R00401, EC 5.1.1.1). Catalysed by alanine racemase: alr (MCHK_5304).
D-Alanine <=> Pyruvate. D-Alanine + 2-Oxoglutarate <=> Pyruvate + D-Glutamate (R01148, EC 2.6.1.21). Catalysed by D-alanine transaminase: MCHK_2179.
D-Alanine => D-Alanyl-D-alanine. ATP + 2 D-Alanine <=> ADP + Orthophosphate + D-Alanyl-D-alanine (R01150, EC 6.3.2.4). Catalysed by D-alanine-D-alanine ligase: MCHK_3173, MCHK_3392.
D-Alanine <=> Pyruvate. D-Amino acid + Pyruvate <=> 2-Oxo acid + D-Alanine (R01344, EC 2.6.1.21). Catalysed by D-alanine transaminase: MCHK_2179.
L-Glutamine <=> D-Glutamine (R00579, EC 5.1.1.10). Catalysed by amino-acid racemase: MCHK_5337.
D-Glutamine => D-Glutamate. D-Glutamine + H2O <=> D-Glutamate + Ammonia (R01579, EC 3.5.1.2). Catalysed by glutaminase: MCHK_1997; phosphoribosylformylglycinamidine synthase subunit PurQ / glutaminase: purQ (MCHK_10145).
D-Glutamate => UDP-N-acetylmuramoyl-L-alanyl-D-glutamate. ATP + UDP-N-acetylmuramoyl-L-alanine + D-Glutamate <=> ADP + Orthophosphate + UDP-N-acetylmuramoyl-L-alanyl-D-glutamate (R02783, EC 6.3.2.9). Catalysed by UDP-N-acetylmuramoylalanine--D-glutamate ligase: MCHK_3180.
N-Acetyl-D-glutamate <=> N-Acetyl-L-glutamate (R13097, EC 5.1.1.25). Catalysed by L-Ala-D/L-Glu epimerase / N-acetyl-D-glutamate racemase: MCHK_09860.
L-Glutamate <=> D-Glutamate (R00260, EC 5.1.1.3). Catalysed by glutamate racemase: MCHK_1856.
L-Serine <=> D-Serine (R00589, EC 5.1.1.10). Catalysed by amino-acid racemase: MCHK_5337.
L-Ornithine <=> D-Ornithine (R00672, EC 5.1.1.10, 5.1.1.12). Catalysed by ornithine racemase: MCHK_0101; amino-acid racemase: MCHK_5337.
D-Phenylalanine => Phenylpyruvate. D-Phenylalanine + H2O + Quinone <=> Phenylpyruvate + Ammonia + Hydroquinone (R01374, EC 1.4.5.1). Catalysed by D-amino-acid dehydrogenase: MCHK_0100, MCHK_5301.
D-Phenylalanine <=> Phenylpyruvate. D-Phenylalanine + 2-Oxoglutarate <=> Phenylpyruvate + D-Glutamate (R01582, EC 2.6.1.21). Catalysed by D-alanine transaminase: MCHK_2179.
L-Cysteine <=> D-Cysteine (R00903, EC 5.1.1.10). Catalysed by amino-acid racemase: MCHK_5337.
LL-2,6-Diaminoheptanedioate <=> meso-2,6-Diaminoheptanedioate (R02735, EC 5.1.1.7). Catalysed by diaminopimelate epimerase: MCHK_5525.
meso-2,6-Diaminoheptanedioate => L-Lysine. meso-2,6-Diaminoheptanedioate <=> L-Lysine + CO2 (R00451, EC 4.1.1.20). Catalysed by diaminopimelate decarboxylase: lysA (MCHK_4907), MCHK_8249.
L-Lysine <=> D-Lysine (R00460, EC 5.1.1.10). Catalysed by amino-acid racemase: MCHK_5337.
D-Lysine => 6-Amino-2-oxohexanoate. D-Lysine + 2-Oxo acid <=> 6-Amino-2-oxohexanoate + D-Amino acid (R02851, EC 2.6.1.21). Catalysed by D-alanine transaminase: MCHK_2179.
